A KEGG organism pathway
Organism: Mesobacillus subterraneus (Prokaryotes > Bacteria > Bacilli > Mesobacillus)
The steps and any description are KEGG's general ones. This genome's genes are matched to them by orthology.

## Reactions
* 3-Oxo-OPC8-CoA => OPC6-CoA. OPC6-CoA + Acetyl-CoA <=> CoA + 3-Oxo-OPC8-CoA (R07891, EC 2.3.1.16). Catalysed by acetyl-CoA acyltransferase: LC048_01400.
* 3-Oxo-OPC6-CoA => OPC4-CoA. OPC4-CoA + Acetyl-CoA <=> CoA + 3-Oxo-OPC6-CoA (R07895, EC 2.3.1.16). Catalysed by acetyl-CoA acyltransferase: LC048_01400.
* 3-Oxo-OPC4-CoA => (+)-7-Isojasmonic acid CoA. (+)-7-Isojasmonic acid CoA + Acetyl-CoA <=> CoA + 3-Oxo-OPC4-CoA (R07899, EC 2.3.1.16). Catalysed by acetyl-CoA acyltransferase: LC048_01400.

The pathway described above: alpha-Linolenic acid metabolism - Mesobacillus subterraneus
KEGG pathway msut00592
Class: Metabolism > Lipid metabolism
